One subsystem of fwgem Scytosiphon promiscuus MALE, a genome-scale metabolic model of Scytosiphon promiscuus: 3 reactions and 13 genes.

1. PHGPX
   2 glutathione + a hydroperoxy-fatty-acyl-[lipid] -> glutathione disulfide + a hydroxy-fatty-acyl-[lipid] + H2O  (cytosol)
   Genes: (S_promiscuus_M_contig4_12472_1 and S_promiscuus_M_contig22_6471_1) or (S_promiscuus_M_contig22_6471_1) or (S_promiscuus_M_contig4_12472_1)

2. glutathione:NADP+ oxidoreductase
   glutathione disulfide + NADPH + H+ -> 2 glutathione + NADP+  (cytosol)
   Genes: (S_promiscuus_M_contig54_15513_1) or (S_promiscuus_M_contig10_768_1)

3. Glutathione:hydrogen-peroxide oxidoreductase
   2 glutathione + hydrogen peroxide -> glutathione disulfide + 2 H2O  (cytosol)
   Genes: (S_promiscuus_M_contig10_1146_1) or (S_promiscuus_M_contig41_12919_1) or (S_promiscuus_M_contig34_10604_1) or (S_promiscuus_M_contig52_15346_1) or (S_promiscuus_M_contig4_12472_1) or (S_promiscuus_M_contig22_6471_1) or (S_promiscuus_M_contig14_2685_1) or (S_promiscuus_M_contig4_12472_1 and S_promiscuus_M_contig22_6471_1) or (S_promiscuus_M_contig59_15860_1) or (S_promiscuus_M_contig10_943_1) or (S_promiscuus_M_contig45_13683_1) or (S_promiscuus_M_contig43_13389_1)

Genes: S_promiscuus_M_contig4_12472_1, S_promiscuus_M_contig22_6471_1, S_promiscuus_M_contig10_1146_1, S_promiscuus_M_contig41_12919_1, S_promiscuus_M_contig34_10604_1, S_promiscuus_M_contig52_15346_1, S_promiscuus_M_contig14_2685_1, S_promiscuus_M_contig59_15860_1, S_promiscuus_M_contig10_943_1, S_promiscuus_M_contig45_13683_1, S_promiscuus_M_contig43_13389_1, S_promiscuus_M_contig54_15513_1, S_promiscuus_M_contig10_768_1

Subsystem: glutathione-peroxide redox reactions